Protein glycosylation in Mycetocola lacteus

Class: Protein modification. Proteins placed by automatic annotation (unreviewed entries).

Other members. Genes: D9V34_01615 (A0A3L7AWD5)
